maker-scaffold3022-snap-gene-0.21 targets
Eragrostis tef, PlantRegMap

Method: promoter motif matches that lie in conserved elements or pass the FunTFBS conservation filter

Targets with a functional binding site (FunTFBS) (49):
maker-scaffold1723-snap-gene-1.18, maker-scaffold585-snap-gene-1.71, maker-scaffold9471-snap-gene-0.32, maker-scaffold10022-snap-gene-0.18, augustus_masked-scaffold456-abinit-gene-1.0, maker-scaffold1984-augustus-gene-0.34, maker-scaffold1372-augustus-gene-1.43, maker-scaffold365-snap-gene-0.34, maker-scaffold17588-snap-gene-0.8, augustus_masked-scaffold1536-abinit-gene-0.8, maker-scaffold11387-snap-gene-0.24, maker-scaffold2961-snap-gene-0.35, maker-scaffold3735-snap-gene-0.11, maker-scaffold1092-augustus-gene-1.33, maker-scaffold6334-augustus-gene-0.17, maker-scaffold10895-snap-gene-0.11, augustus_masked-scaffold9162-abinit-gene-0.14, snap_masked-scaffold3116-abinit-gene-2.20, augustus_masked-scaffold3420-abinit-gene-0.11, maker-scaffold940-snap-gene-0.50, maker-scaffold186-augustus-gene-0.26, maker-scaffold1327-augustus-gene-1.39, maker-scaffold4453-augustus-gene-0.38, maker-scaffold1302-augustus-gene-3.23, maker-scaffold713-snap-gene-1.14,
maker-scaffold3435-augustus-gene-1.39, maker-scaffold5753-snap-gene-1.44, maker-scaffold4838-augustus-gene-0.26, maker-scaffold300-snap-gene-0.20, maker-scaffold2660-augustus-gene-2.11, maker-scaffold352-augustus-gene-0.30, maker-scaffold15682-snap-gene-0.4, maker-scaffold11605-augustus-gene-0.43, maker-scaffold5003-augustus-gene-0.22, augustus_masked-scaffold1093-abinit-gene-0.15, maker-scaffold8213-augustus-gene-0.35, maker-scaffold637-augustus-gene-0.31, snap_masked-scaffold1146-abinit-gene-1.22, maker-scaffold155-augustus-gene-0.40, maker-scaffold6690-snap-gene-0.20, maker-scaffold5342-snap-gene-0.28, maker-scaffold9832-augustus-gene-0.3, snap_masked-scaffold2296-abinit-gene-0.18, maker-scaffold1994-snap-gene-1.47, maker-scaffold14618-augustus-gene-0.26, snap_masked-scaffold5167-abinit-gene-0.14, maker-scaffold710-augustus-gene-0.28, augustus_masked-scaffold5283-abinit-gene-0.10, maker-scaffold806-augustus-gene-1.37

Targets with a motif in a conserved element (97):
augustus_masked-scaffold10002-abinit-gene-0.2, augustus_masked-scaffold12793-abinit-gene-0.0, augustus_masked-scaffold15597-abinit-gene-0.0, augustus_masked-scaffold2449-abinit-gene-0.3, augustus_masked-scaffold2976-abinit-gene-1.0, augustus_masked-scaffold2981-abinit-gene-1.5, augustus_masked-scaffold2987-abinit-gene-0.2, augustus_masked-scaffold3290-abinit-gene-0.3, augustus_masked-scaffold346-abinit-gene-3.4, augustus_masked-scaffold5645-abinit-gene-0.3, augustus_masked-scaffold8693-abinit-gene-0.4, augustus_masked-scaffold880-abinit-gene-3.1, augustus_masked-scaffold9590-abinit-gene-0.5, maker-scaffold1033-snap-gene-0.33, maker-scaffold10562-snap-gene-0.11, maker-scaffold10713-augustus-gene-0.30, maker-scaffold1073-snap-gene-2.25, maker-scaffold1098-augustus-gene-2.46, maker-scaffold1145-augustus-gene-1.27, maker-scaffold11585-snap-gene-0.23, maker-scaffold12799-snap-gene-0.11, maker-scaffold1349-snap-gene-1.29, maker-scaffold14863-snap-gene-0.31, maker-scaffold1586-augustus-gene-0.21, maker-scaffold1587-snap-gene-1.23,
maker-scaffold1605-augustus-gene-1.35, maker-scaffold16645-snap-gene-0.15, maker-scaffold1757-augustus-gene-1.44, maker-scaffold1811-augustus-gene-0.28, maker-scaffold1875-snap-gene-0.39, maker-scaffold1894-augustus-gene-0.35, maker-scaffold226-snap-gene-1.47, maker-scaffold2452-snap-gene-1.46, maker-scaffold2628-snap-gene-0.45, maker-scaffold2847-augustus-gene-1.35, maker-scaffold2871-augustus-gene-0.32, maker-scaffold2893-snap-gene-1.42, maker-scaffold2976-augustus-gene-1.11, maker-scaffold3057-augustus-gene-1.20, maker-scaffold3092-snap-gene-0.45, maker-scaffold3097-snap-gene-0.32, maker-scaffold3129-augustus-gene-0.10, maker-scaffold3153-augustus-gene-1.37, maker-scaffold3203-snap-gene-0.39, maker-scaffold3261-augustus-gene-0.11, maker-scaffold343-snap-gene-1.34, maker-scaffold36-augustus-gene-1.24, maker-scaffold370-snap-gene-1.28, maker-scaffold3705-augustus-gene-3.44, maker-scaffold380-snap-gene-0.37,
maker-scaffold3894-augustus-gene-0.14, maker-scaffold4029-snap-gene-0.15, maker-scaffold4044-snap-gene-0.53, maker-scaffold4205-snap-gene-0.34, maker-scaffold4287-augustus-gene-0.6, maker-scaffold4376-augustus-gene-0.11, maker-scaffold442-snap-gene-2.30, maker-scaffold444-augustus-gene-0.35, maker-scaffold4524-snap-gene-1.32, maker-scaffold4755-augustus-gene-0.30, maker-scaffold48-augustus-gene-2.35, maker-scaffold5199-augustus-gene-0.11, maker-scaffold5315-augustus-gene-2.13, maker-scaffold5335-snap-gene-0.41, maker-scaffold5362-snap-gene-0.36, maker-scaffold5830-snap-gene-0.29, maker-scaffold5976-snap-gene-0.11, maker-scaffold6461-snap-gene-0.19, maker-scaffold6569-augustus-gene-0.22, maker-scaffold6735-snap-gene-0.18, maker-scaffold6739-augustus-gene-0.11, maker-scaffold6922-snap-gene-0.32, maker-scaffold6969-augustus-gene-1.27, maker-scaffold6977-augustus-gene-0.16, maker-scaffold699-augustus-gene-2.33,
maker-scaffold7134-snap-gene-0.25, maker-scaffold7170-augustus-gene-0.30, maker-scaffold718-augustus-gene-0.45, maker-scaffold7388-snap-gene-1.47, maker-scaffold763-snap-gene-0.33, maker-scaffold8236-snap-gene-1.12, maker-scaffold832-snap-gene-1.26, maker-scaffold8367-snap-gene-0.32, maker-scaffold8403-snap-gene-0.39, maker-scaffold8420-snap-gene-0.55, maker-scaffold8859-snap-gene-0.30, maker-scaffold9268-snap-gene-0.44, maker-scaffold9623-augustus-gene-0.28, maker-scaffold974-augustus-gene-1.31, maker-scaffold9823-snap-gene-0.16, snap_masked-scaffold10048-abinit-gene-0.19, snap_masked-scaffold11261-abinit-gene-0.12, snap_masked-scaffold2598-abinit-gene-0.21, snap_masked-scaffold4-abinit-gene-1.13, snap_masked-scaffold6973-abinit-gene-0.20, snap_masked-scaffold754-abinit-gene-1.15, snap_masked-scaffold8418-abinit-gene-0.3
